# Tuberculosis - Mycobacterium pseudoshottsii
KEGG pathway mpse05152
Organism: Mycobacterium pseudoshottsii (Prokaryotes > Bacteria > Actinomycetota > Mycobacterium)
Derived from the reference map by orthology, which does not show that the pathway is active here.
Class: Human Diseases > Infectious disease: bacterial

## Interactions and regulation (reference wiring, genes placed by orthology)
  Key: -> activation, -| inhibition, => induced expression, =| repressed expression, --- binding, -+- dissociation, ..> indirect effect, -/- lost interaction, ... state change.
  MPSD_13900 [sapM] -| 1-Phosphatidyl-1D-myo-inositol 3-phosphate (dephosphorylation)

## Genes
  pstS2_1 (MPSD_14110): phosphate transport system substrate-binding protein [K02040]
  pstS3 (MPSD_47330): phosphate transport system substrate-binding protein [K02040]
  pstS2_2 (MPSD_47370): phosphate transport system substrate-binding protein [K02040]
  MPSD_50460: phosphate transport system substrate-binding protein [K02040]
  dnaK (MPSD_07380): molecular chaperone DnaK [K04043]
  MPSD_42280: molecular chaperone DnaK [K04043]
  groL (MPSD_08790): chaperonin GroEL [K04077; EC 5.6.1.7]
  groL1 (MPSD_12670): chaperonin GroEL [K04077; EC 5.6.1.7]
  pknG (MPSD_08280): serine/threonine-protein kinase PknG [K14949; EC 2.7.11.1]
  MPSD_55080: UDP-MurNAc hydroxylase [K14952]
  MPSD_02240: ipoprotein LpqH [K14953]
  lprG (MPSD_22470): lipoprotein LprG [K14954]
  lprA (MPSD_17200): lipoprotein LprA [K14955]
  esxP_1 (MPSD_03600): ESAT-6-like protein EsxP [K14956]
  esxN_1 (MPSD_03610): ESAT-6-like protein EsxN [K14956]
  esxG_1 (MPSD_06620): type VII secretion system protein EsxS [K14956]
  esxR_1 (MPSD_06630): ESAT-6-like protein EsxR [K14956]
  esxU (MPSD_12450): hypothetical protein [K14956]
  esxT (MPSD_12460): ESAT-6-like protein [K14956]
  esxW (MPSD_27470): ESAT-6-like protein EsxW [K14956]
  esxN_2 (MPSD_27480): ESAT-6-like protein EsxN [K14956]
  esxR_2 (MPSD_31070): ESAT-6-like protein EsxR [K14956]
  esxG_2 (MPSD_31080): ESAT-6 family protein [K14956]
  esxN_3 (MPSD_36680): ESAT-6 family protein [K14956]
  esxN_4 (MPSD_37260): ESAT-6-like protein EsxN [K14956]
  esxP_2 (MPSD_37270): ESAT-6-like protein EsxP [K14956]
  esxP_3 (MPSD_46000): ESAT-6-like protein EsxP [K14956]
  esxN_5 (MPSD_46010): ESAT-6-like protein EsxN [K14956]
  esxA_1 (MPSD_54040): ESAT-6-like protein EsxA [K14956]
  esxB_2 (MPSD_55700): ESAT-6-like protein EsxB [K14956]
  esxA_2 (MPSD_55710): 6 kDa early secretory antigenic target [K14956]
  esxE (MPSD_55950): ESAT-6-like protein EsxE [K14956]
  esxF (MPSD_55960): ESAT-6-like protein EsxF [K14956]
  MPSD_13900: phosphatidylinositol-3-phosphatase [K21302; EC 3.1.3.64]
